Organism: Noviluteimonas gilva. Proteins placed by automatic annotation (unreviewed entries).

Sub-pathway: L-methionine from S-methyl-5-thio-alpha-D-ribose 1-phosphate
Step 1 of 6: S-methyl-5-thioribose-1-phosphate isomerase (EC 5.3.1.23). Genes: mtnA (GN331_10545, A0A7C9LXR6)
  5-(methylsulfanyl)-alpha-D-ribose 1-phosphate = 5-(methylsulfanyl)-D-ribulose 1-phosphate [RHEA:19989]
  5-deoxy-alpha-D-ribose 1-phosphate = 5-deoxy-D-ribulose 1-phosphate [RHEA:61296]
Step 2 of 6: methylthioribulose 1-phosphate dehydratase (EC 4.2.1.109). Genes: mtnB (GN331_08940, A0A7C9I5C9)
  5-(methylsulfanyl)-D-ribulose 1-phosphate = 5-methylsulfanyl-2,3-dioxopentyl phosphate + H2O [RHEA:15549]
Step 3 of 6: acireductone synthase (EC 3.1.3.77). Genes: mtnC (GN331_08930, A0A7C9MME1)
  5-methylsulfanyl-2,3-dioxopentyl phosphate + H2O = 1,2-dihydroxy-5-(methylsulfanyl)pent-1-en-3-one + phosphate [RHEA:21700]
Step 5 of 6: acireductone dioxygenase (Ni(2+)-requiring) (EC 1.13.11.53); acireductone dioxygenase (Fe(2+)-requiring) (EC 1.13.11.54). Genes: mtnD (GN331_08935, A0A7C9M1F9)
  1,2-dihydroxy-5-(methylsulfanyl)pent-1-en-3-one + O2 = 3-(methylsulfanyl)propanoate + CO + formate + 2 H(+) [RHEA:14161]
  1,2-dihydroxy-5-(methylsulfanyl)pent-1-en-3-one + O2 = 4-methylsulfanyl-2-oxobutanoate + formate + 2 H(+) [RHEA:24504]

Pathway: L-methionine biosynthesis via salvage pathway (amino-acid biosynthesis) in Noviluteimonas gilva.
